MapMan bin: Vesicle trafficking > SNARE target membrane recognition and fusion complexes > Qb-type SNARE components
Species: Arabidopsis thaliana
Database: MapMan bin assignment (Mercator4 X4, Ensembl Plants 39)
Identifier: 22.8.2
Parent bin: Vesicle trafficking > SNARE target membrane recognition and fusion complexes
Child terms with annotated genes: Vesicle trafficking > SNARE target membrane recognition and fusion complexes > Qb-type SNARE components > VTI group protein (3); Vesicle trafficking > SNARE target membrane recognition and fusion complexes > Qb-type SNARE components > membrin group protein (2); Vesicle trafficking > SNARE target membrane recognition and fusion complexes > Qb-type SNARE components > GOS group protein (1); Vesicle trafficking > SNARE target membrane recognition and fusion complexes > Qb-type SNARE components > NPSN group protein (3)

Vesicle trafficking > SNARE target membrane recognition and fusion complexes > Qb-type SNARE components > VTI group protein (3):
- SGR4 (Vesicle transport v-SNARE family protein)
- VTI13 (vesicle transport V-snare 13)
- AT5G39630 (Vesicle transport v-SNARE family protein)

Vesicle trafficking > SNARE target membrane recognition and fusion complexes > Qb-type SNARE components > membrin group protein (2):
- MEMB11 (membrin 11)
- MEMB12 (membrin 12)

Vesicle trafficking > SNARE target membrane recognition and fusion complexes > Qb-type SNARE components > GOS group protein (1):
GOS12

Vesicle trafficking > SNARE target membrane recognition and fusion complexes > Qb-type SNARE components > NPSN group protein (3):
NPSN12, NPSN11, NPSN13
